Drug metabolism - cytochrome P450 in Robertkochia solimangrovi
Subsystem of 2213046.3 (emmamglass/ProbioticsAndWomensHealth), a genome-scale metabolic model of Robertkochia solimangrovi. It holds 4 reactions and 5 genes.
The model file names no subsystems; reactions are grouped by the subsystem or pathway that their identifiers have in BiGG, VMH, KEGG or MetaCyc, so a group may be only a fragment of its pathway.
Identifiers like hsi:BOX17_13615 are KEGG genes, often of other species, which seem to stand in for this genome's matching genes.

1. 4-Glutathionyl Cyclophosphamide Hydrolase (rxn11808_c), EC 2.5.1.18
   Aldophosphamide + GSH <-> 4-Glutathionyl cyclophosphamide + H2O  (cytosol)
   Genes: hsi:BOX17_13615 or mrm:A7982_02346

2. 2-phenyl-1,3-propanediol monocarbamate:NAD+ oxidoreductase (rxn11834_c), EC 1.1.1.1
   2-Phenyl-1,3-propanediol monocarbamate + NAD <-> 3-Carbamoyl-2-phenylpropionaldehyde + NADH + H+  (cytosol)
   Genes: btc:CT43_CH3435 or fcr:HYN56_16505 or mrub:DEO27_011740

3. 4-hydroxy-5-phenyltetrahydro-1,3-oxazin-2-one:NAD+ oxidoreductase (rxn11838_c), EC 1.1.1.1
   4-Hydroxy-5-phenyltetrahydro-1,3-oxazin-2-one + NAD -> 5-Phenyl-1,3-oxazinane-2,4-dione + NADH + H+  (cytosol)
   Genes: btc:CT43_CH3435 or fcr:HYN56_16505 or mrub:DEO27_011740

4. alcophosphamide:NAD+ oxidoreductase (rxn11809_c), EC 1.1.1.1
   NADH + H+ + Aldophosphamide <-> Alcophosphamide + NAD  (cytosol)
   Genes: btc:CT43_CH3435 or fcr:HYN56_16505 or mrub:DEO27_011740

Genes: hsi:BOX17_13615, mrm:A7982_02346, btc:CT43_CH3435, fcr:HYN56_16505, mrub:DEO27_011740